Organism: Kiritimatiella glycovorans L21-Fru-AB, genome GCF_001017655.1 (Other_Bacteria); 8 of 18 orthologous groups of one pathway present.

- GpsA, Glycerol-3-phosphate dehydrogenase (COG0240; EC 1.1.1.94): L21SP4_RS10715 (WP_074041473.1, 328 aa)
  (1) sn-glycerol 3-phosphate + NAD(+) = dihydroxyacetone phosphate + NADH + H(+). (2) sn-glycerol 3-phosphate + NADP(+) = dihydroxyacetone phosphate + NADPH + H(+)
- PksG, 3-hydroxy-3-methylglutaryl CoA synthase (COG3425; EC 2.3.3.10): L21SP4_RS10280 (WP_052882570.1, 395 aa)
  acetoacetyl-CoA + acetyl-CoA + H2O = (3S)-3-hydroxy-3-methylglutaryl-CoA + CoA + H(+)
- HMG1, Hydroxymethylglutaryl-CoA reductase (COG1257; EC 1.1.1.34): L21SP4_RS04770 (WP_052881587.1, 348 aa)
  (R)-mevalonate + 2 NADP(+) + CoA = (3S)-3-hydroxy-3-methylglutaryl-CoA + 2 NADPH + 2 H(+)
- ERG12, Mevalonate kinase (COG1577; EC 2.7.1.36): L21SP4_RS10270 (WP_052882568.1, 315 aa), L21SP4_RS10275 (WP_052882569.1, 335 aa)
  (R)-mevalonate + ATP = (R)-5-phosphomevalonate + ADP + H(+)
- MVD1, Mevalonate pyrophosphate decarboxylase (COG3407; EC 4.1.1.33): L21SP4_RS10265 (WP_052882567.1, 342 aa)
  (R)-5-diphosphomevalonate + ATP = isopentenyl diphosphate + ADP + CO2 + phosphate
- LldD, Isopentenyl-diphosphate delta-isomerase (COG1304; EC 5.3.3.2): L21SP4_RS10285 (WP_201774625.1, 354 aa)
  isopentenyl diphosphate = dimethylallyl diphosphate
- IspA, Geranylgeranyl pyrophosphate synthase (COG0142; EC 2.5.1.10): L21SP4_RS02710 (WP_082116471.1, 280 aa), L21SP4_RS10640 (WP_052882634.1, 292 aa)
  isopentenyl diphosphate + (2E)-geranyl diphosphate = (2E,6E)-farnesyl diphosphate + diphosphate
- IspD, 2-C-methyl-D-erythritol 4-phosphate cytidylyltransferase (COG1211; EC 2.7.7.60): L21SP4_RS05160 (WP_052881659.1, 224 aa), L21SP4_RS12490 (WP_074041454.1, 223 aa)
  2-C-methyl-D-erythritol 4-phosphate + CTP + H(+) = 4-CDP-2-C-methyl-D-erythritol + diphosphate
Not found in this genome: GlpA (COG0578), DAK1 (COG2376), GldA (COG0371), ERG8 (COG3890), Idi (COG1443), Dxr (COG0743), IspE (COG1947), IspF (COG0245), IspG (COG0821), IspH (COG0761)

Pathway or system: Isoprenoid biosynthesis.
